MapMan bin: Protein homeostasis > protein quality control > smallHsp holdase chaperone activities > class-C-III protein
Species: Ceratophyllum demersum
Database: MapMan bin assignment (PLAZA 5.0)
Identifier: 19.1.8.3
Parent bin: Protein homeostasis > protein quality control > smallHsp holdase chaperone activities

Genes assigned to this bin (2):
- CDE06G2774
- CDE07G0430
